Pathway: Ubiquinone and other terpenoid-quinone biosynthesis - Acinetobacter chenhuanii
KEGG pathway achu00130
Organism: Acinetobacter chenhuanii (Prokaryotes > Bacteria > other Gammaproteobacteria > Acinetobacter)
Genes are placed on KEGG's reference pathway by orthology. The organism may not use every step.
Only part of this genome's gene assignments is listed here.
Class: Metabolism > Metabolism of cofactors and vitamins

[Reactions]
  2-Polyprenyl-6-hydroxyphenol => 2-Polyprenyl-6-methoxyphenol. 2-Polyprenyl-6-hydroxyphenol + S-Adenosyl-L-methionine <=> 2-Polyprenyl-6-methoxyphenol + S-Adenosyl-L-homocysteine (R08769, EC 2.1.1.222). Catalysed by 2-polyprenyl-6-hydroxyphenyl methylase / 3-demethylubiquinone-9 3-methyltransferase: ubiG (ABLB96_02900).
  2-Polyprenyl-6-methoxyphenol => 2-Methoxy-6-all-trans-polyprenyl-1,4-benzoquinol. 2-Polyprenyl-6-methoxyphenol + Oxygen <=> 2-Methoxy-6-all-trans-polyprenyl-1,4-benzoquinol + H2O (R12658, EC 1.14.13.-). Catalysed by 2-octaprenyl-6-methoxyphenol hydroxylase: ubiH (ABLB96_07855).
  3-Demethylubiquinol => Ubiquinol. S-Adenosyl-L-methionine + 3-Demethylubiquinol <=> S-Adenosyl-L-homocysteine + Ubiquinol (R12657, EC 2.1.1.64). Catalysed by 2-polyprenyl-6-hydroxyphenyl methylase / 3-demethylubiquinone-9 3-methyltransferase: ubiG.
  2-Polyprenyl-6-methoxyphenol + Oxygen <=> 2-Polyprenyl-6-methoxy-1,4-benzoquinone + H2O (R08773, EC 1.14.13.-). Catalysed by 2-octaprenyl-6-methoxyphenol hydroxylase: ubiH.
